Pathway: Sulfur relay system - Glutamicibacter ectropisis
KEGG pathway gey04122
Organism: Glutamicibacter ectropisis (Prokaryotes > Bacteria > Actinomycetota > Glutamicibacter)
Genes are placed on KEGG's reference pathway by orthology. The organism may not use every step.
Only part of this genome's gene assignments is listed here.
Class: Genetic Information Processing > Folding, sorting and degradation

Ubiquitin and ubiquitin-like proteins (Ubls) are signalling messengers that control many cellular functions, such as cell proliferation, apoptosis, and DNA repair. It is suggested that Ub-protein modification evolved from prokaryotic sulfurtransfer systems. Molybdenum cofactor (Moco) and thiamin are sulfur-containing cofactors whose biosynthesis includes a key sulfur transfer step that uses unique sulfur carrier proteins, MoaD and ThiS. Ubiquitin, MoaD, and ThiS are all structurally related proteins whose C-termini are activated through adenylation by homologous E1-like enzymes. s2T biosynthesis may share similar chemistry with Moco and thiamin synthesis. In Saccharomyces cerevisiae, Urm1 and Uba4 function as part of a ubl protein conjugation system, though they have sequence homology to bacterial sulfur-transfer enzymes and the ability to function in sulfur transfer.

Genes
mnmA (QMQ05_10360): tRNA-uridine 2-sulfurtransferase [K00566; EC 2.8.1.13]
thiS (QMQ05_10785): sulfur carrier protein [K03154]
moaC (QMQ05_02275): cyclic pyranopterin monophosphate synthase [K03637; EC 4.6.1.17]
moaA (QMQ05_02325): GTP 3',8-cyclase [K03639; EC 4.1.99.22]
